# Cellular respiration > oxidative phosphorylation > cytochrome c oxidase complex > core components > component COX6a

Organism: Vanilla planifolia
Source: MapMan bin assignment (PLAZA 5.0)

Genes assigned to this bin (2):
- HPP92_021258
- HPP92_024955

Identifier: 2.4.5.1.6
Parent bin: Cellular respiration > oxidative phosphorylation > cytochrome c oxidase complex > core components
